Lipid IV(A) biosynthesis in Leisingera methylohalidivorans DSM 14336

Class: Glycolipid biosynthesis. Proteins placed by automatic annotation (unreviewed entries).

Sub-pathway: lipid IV(A) from (3R)-3-hydroxytetradecanoyl-[acyl-carrier-protein] and UDP-N-acetyl-alpha-D-glucosamine
Step 1 of 6: acyl-[acyl-carrier-protein]--UDP-N-acetylglucosamine O-acyltransferase (EC 2.3.1.129). Genes: lpxA (METH_10190, V9VUK6)
  a (3R)-hydroxyacyl-[ACP] + UDP-N-acetyl-alpha-D-glucosamine = a UDP-3-O-[(3R)-3-hydroxyacyl]-N-acetyl-alpha-D-glucosamine + holo-[ACP] [RHEA:67812]
Step 2 of 6: UDP-3-O-acyl-N-acetylglucosamine deacetylase (EC 3.5.1.108). Genes: lpxC (METH_12480, V9VWY2)
  a UDP-3-O-[(3R)-3-hydroxyacyl]-N-acetyl-alpha-D-glucosamine + H2O = a UDP-3-O-[(3R)-3-hydroxyacyl]-alpha-D-glucosamine + acetate [RHEA:67816]
Step 6 of 6: tetraacyldisaccharide 4'-kinase (EC 2.7.1.130). Genes: lpxK (METH_19330, V9VXQ2)
  a lipid A disaccharide + ATP = a lipid IVA + ADP + H(+) [RHEA:67840]
